Organism: Eragrostis curvula
Source: MapMan bin assignment (PLAZA 5.0)

Genes assigned to this bin (1):
- EJB05_04293

MapMan bin: Photosynthesis > photophosphorylation > cytochrome b6/f complex > assembly > assembly factor (HCF164)
Identifier: 1.1.2.9.5
Parent bin: Photosynthesis > photophosphorylation > cytochrome b6/f complex > assembly
